7,8-dihydroneopterin triphosphate biosynthesis in Duncaniella freteri

Class: Cofactor biosynthesis. Proteins placed by automatic annotation (unreviewed entries).

Sub-pathway: 7,8-dihydroneopterin triphosphate from GTP
Step 1 of 1: GTP cyclohydrolase I (EC 3.5.4.16). Genes: folE (EZ315_13070, A0A4Z0V0W7)
  GTP + H2O = 7,8-dihydroneopterin 3'-triphosphate + formate + H(+) [RHEA:17473]
